Organism: Durio zibethinus
Source: MapMan bin assignment (PLAZA 5.0)

Genes assigned to this bin (5):
Duzib068G0664, Duzib084G0209, Duzib147G0265, Duzib187G0578, Duzib205G0055

MapMan bin: Solute transport > carrier-mediated transport > MFS superfamily > molybdate anion transporter (MOT2)
Identifier: 24.2.2.15
Parent bin: Solute transport > carrier-mediated transport > MFS superfamily
